A KEGG organism pathway
Organism: Nitrosospira multiformis (Prokaryotes > Bacteria > Betaproteobacteria > Nitrosospira)
Projected from a reference pathway through KEGG orthologs, so not all of it need apply to this organism.

Reaction sequence 1:
(1) Phosphoenolpyruvate + D-Erythrose 4-phosphate => 2-Dehydro-3-deoxy-D-arabino-heptonate 7-phosphate. Phosphoenolpyruvate + D-Erythrose 4-phosphate + H2O <=> 2-Dehydro-3-deoxy-D-arabino-heptonate 7-phosphate + Orthophosphate (R01826, EC 2.5.1.54). Catalysed by 3-deoxy-7-phosphoheptulonate synthase: Nmul_A0091, Nmul_A2194.
(2) 2-Dehydro-3-deoxy-D-arabino-heptonate 7-phosphate => 3-Dehydroquinate. 2-Dehydro-3-deoxy-D-arabino-heptonate 7-phosphate <=> 3-Dehydroquinate + Orthophosphate (R03083, EC 4.2.3.4). Catalysed by 3-dehydroquinate synthase: Nmul_A0703.
(3) 3-Dehydroquinate <=> 3-Dehydroshikimate. 3-Dehydroquinate <=> 3-Dehydroshikimate + H2O (R03084, EC 4.2.1.10). Catalysed by 3-dehydroquinate dehydratase II: Nmul_A2754.
(4) 3-Dehydroshikimate <=> Shikimate. Shikimate + NADP+ <=> 3-Dehydroshikimate + NADPH + H+ (R02413, EC 1.1.1.25). Catalysed by shikimate dehydrogenase: Nmul_A0538.
(5) Shikimate => Shikimate 3-phosphate. ATP + Shikimate <=> ADP + Shikimate 3-phosphate (R02412, EC 2.7.1.71). Catalysed by shikimate kinase: Nmul_A0652.
(6) Shikimate 3-phosphate <=> 5-O-(1-Carboxyvinyl)-3-phosphoshikimate. Phosphoenolpyruvate + Shikimate 3-phosphate <=> Orthophosphate + 5-O-(1-Carboxyvinyl)-3-phosphoshikimate (R03460, EC 2.5.1.19). Catalysed by 3-phosphoshikimate 1-carboxyvinyltransferase: Nmul_A2071.
(7) 5-O-(1-Carboxyvinyl)-3-phosphoshikimate => Chorismate. 5-O-(1-Carboxyvinyl)-3-phosphoshikimate <=> Chorismate + Orthophosphate (R01714, EC 4.2.3.5). Catalysed by chorismate synthase: Nmul_A1958.

Reaction sequence 2:
(1) Chorismate => Anthranilate. Chorismate + Ammonia <=> Anthranilate + Pyruvate + H2O (R00985, EC 4.1.3.27). Catalysed by anthranilate synthase component I: Nmul_A2369; anthranilate synthase component II: Nmul_A2564. Alternatively: Chorismate + L-Glutamine <=> Anthranilate + Pyruvate + L-Glutamate (R00986, EC 4.1.3.27). Catalysed by anthranilate synthase component I: Nmul_A2369; anthranilate synthase component II: Nmul_A2564.
(2) Anthranilate <=> N-(5-Phospho-D-ribosyl)anthranilate. N-(5-Phospho-D-ribosyl)anthranilate + Diphosphate <=> Anthranilate + 5-Phospho-alpha-D-ribose 1-diphosphate (R01073, EC 2.4.2.18). Catalysed by anthranilate phosphoribosyltransferase: Nmul_A2563.
(3) N-(5-Phospho-D-ribosyl)anthranilate <=> 1-(2-Carboxyphenylamino)-1-deoxy-D-ribulose 5-phosphate (R03509, EC 5.3.1.24). Catalysed by phosphoribosylanthranilate isomerase: Nmul_A1913.
(4) 1-(2-Carboxyphenylamino)-1-deoxy-D-ribulose 5-phosphate <=> Indoleglycerol phosphate. 1-(2-Carboxyphenylamino)-1-deoxy-D-ribulose 5-phosphate <=> Indoleglycerol phosphate + CO2 + H2O (R03508, EC 4.1.1.48). Catalysed by indole-3-glycerol phosphate synthase: Nmul_A2562.
(5) Indoleglycerol phosphate <=> L-Tryptophan. L-Serine + Indoleglycerol phosphate <=> L-Tryptophan + D-Glyceraldehyde 3-phosphate + H2O (R02722, EC 4.2.1.20). Catalysed by tryptophan synthase alpha chain: Nmul_A1911; tryptophan synthase beta chain: Nmul_A1912.

Reaction sequence 3:
(1) Chorismate <=> Prephenate (R01715, EC 5.4.99.5). Catalysed by chorismate mutase / prephenate dehydratase: Nmul_A2192.
(2) Prephenate <=> 3-(4-Hydroxyphenyl)pyruvate. Prephenate + NAD+ <=> 3-(4-Hydroxyphenyl)pyruvate + CO2 + NADH + H+ (R01728, EC 1.3.1.12). Catalysed by prephenate dehydrogenase: Nmul_A2195.
(3) 3-(4-Hydroxyphenyl)pyruvate <=> L-Tyrosine. L-Tyrosine + 2-Oxoglutarate <=> 3-(4-Hydroxyphenyl)pyruvate + L-Glutamate (R00734, EC 2.6.1.1, 2.6.1.9). Catalysed by aspartate aminotransferase: Nmul_A1360; histidinol-phosphate aminotransferase: Nmul_A0818, Nmul_A2193.

Further reactions:
* Prephenate => Phenylpyruvate. Prephenate <=> Phenylpyruvate + H2O + CO2 (R01373, EC 4.2.1.51). Catalysed by chorismate mutase / prephenate dehydratase: Nmul_A2192.
* Phenylpyruvate <=> L-Phenylalanine. L-Phenylalanine + 2-Oxoglutarate <=> Phenylpyruvate + L-Glutamate (R00694, EC 2.6.1.1, 2.6.1.9). Catalysed by aspartate aminotransferase: Nmul_A1360; histidinol-phosphate aminotransferase: Nmul_A0818, Nmul_A2193.
* L-Arogenate => L-Phenylalanine. L-Arogenate <=> L-Phenylalanine + H2O + CO2 (R00691, EC 4.2.1.51). Catalysed by chorismate mutase / prephenate dehydratase: Nmul_A2192.
* Indoleglycerol phosphate <=> Indole. Indoleglycerol phosphate <=> Indole + D-Glyceraldehyde 3-phosphate (R02340, EC 4.2.1.20). Catalysed by tryptophan synthase alpha chain: Nmul_A1911; tryptophan synthase beta chain: Nmul_A1912.
* Indole => L-Tryptophan. L-Serine + Indole <=> L-Tryptophan + H2O (R00674, EC 4.2.1.20). Catalysed by tryptophan synthase alpha chain: Nmul_A1911; tryptophan synthase beta chain: Nmul_A1912.

This pathway is Phenylalanine, tyrosine and tryptophan biosynthesis - Nitrosospira multiformis.
KEGG pathway nmu00400
Class: Metabolism > Amino acid metabolism

Modules complete in this genome:
* Shikimate pathway, phosphoenolpyruvate + erythrose-4P => chorismate (M00022)
* Tryptophan biosynthesis, chorismate => tryptophan (M00023)
